One subsystem of Candida_intermedia (sint-GEM), a genome-scale metabolic model of Sungouiella intermedia: 24 reactions and 2 genes.

1. PI 4-P 5-kinase (1-16:0, 2-16:1), nucleus, EC 2.7.1.68
   ATP + 1-phosphatidyl-1D-myo-inositol 4-phosphate (1-16:0, 2-16:1) => ADP + H+ + 1-phosphatidyl-1D-myo-inositol 4,5-bisphosphate (1-16:0, 2-16:1)  (nucleus)
   Genes: YDR208W
   Evidence: PMID 22345606

2. PI 4-P 5-kinase (1-16:1, 2-16:1), nucleus, EC 2.7.1.68
   ATP + 1-phosphatidyl-1D-myo-inositol 4-phosphate (1-16:1, 2-16:1) => ADP + H+ + 1-phosphatidyl-1D-myo-inositol 4,5-bisphosphate (1-16:1, 2-16:1)  (nucleus)
   Genes: YDR208W
   Evidence: PMID 22345606

3. PI 4-P 5-kinase (1-18:0, 2-16:1), nucleus, EC 2.7.1.68
   ATP + 1-phosphatidyl-1D-myo-inositol 4-phosphate (1-18:0, 2-16:1) => ADP + H+ + 1-phosphatidyl-1D-myo-inositol 4,5-bisphosphate (1-18:0, 2-16:1)  (nucleus)
   Genes: YDR208W
   Evidence: PMID 22345606

4. PI 4-P 5-kinase (1-18:1, 2-16:1), nucleus, EC 2.7.1.68
   ATP + 1-phosphatidyl-1D-myo-inositol 4-phosphate (1-18:1, 2-16:1) => ADP + H+ + 1-phosphatidyl-1D-myo-inositol 4,5-bisphosphate (1-18:1, 2-16:1)  (nucleus)
   Genes: YDR208W
   Evidence: PMID 22345606

5. PI 4-P 5-kinase (1-16:0, 2-18:1), nucleus, EC 2.7.1.68
   ATP + 1-phosphatidyl-1D-myo-inositol 4-phosphate (1-16:0, 2-18:1) => ADP + H+ + 1-phosphatidyl-1D-myo-inositol 4,5-bisphosphate (1-16:0, 2-18:1)  (nucleus)
   Genes: YDR208W
   Evidence: PMID 22345606

6. PI 4-P 5-kinase (1-16:1, 2-18:1), nucleus, EC 2.7.1.68
   ATP + 1-phosphatidyl-1D-myo-inositol 4-phosphate (1-16:1, 2-18:1) => ADP + H+ + 1-phosphatidyl-1D-myo-inositol 4,5-bisphosphate (1-16:1, 2-18:1)  (nucleus)
   Genes: YDR208W
   Evidence: PMID 22345606

7. PI 4-P 5-kinase (1-18:0, 2-18:1), nucleus, EC 2.7.1.68
   ATP + 1-phosphatidyl-1D-myo-inositol 4-phosphate (1-18:0, 2-18:1) => ADP + H+ + 1-phosphatidyl-1D-myo-inositol 4,5-bisphosphate (1-18:0, 2-18:1)  (nucleus)
   Genes: YDR208W
   Evidence: PMID 22345606

8. PI 4-P 5-kinase (1-18:1, 2-18:1), nucleus, EC 2.7.1.68
   ATP + 1-phosphatidyl-1D-myo-inositol 4-phosphate (1-18:1, 2-18:1) => ADP + H+ + 1-phosphatidyl-1D-myo-inositol 4,5-bisphosphate (1-18:1, 2-18:1)  (nucleus)
   Genes: YDR208W
   Evidence: PMID 22345606

9. PI 4-P 5-kinase (1-16:0, 2-16:1), cell envelope, EC 2.7.1.68
   ATP + 1-phosphatidyl-1D-myo-inositol 4-phosphate (1-16:0, 2-16:1) => H+ + ADP + 1-phosphatidyl-1D-myo-inositol 4,5-bisphosphate (1-16:0, 2-16:1)  (cell envelope)
   Genes: YDR208W
   Evidence: PMID 22345606

10. PI 4-P 5-kinase (1-16:1, 2-16:1), cell envelope, EC 2.7.1.68
   ATP + 1-phosphatidyl-1D-myo-inositol 4-phosphate (1-16:1, 2-16:1) => H+ + ADP + 1-phosphatidyl-1D-myo-inositol 4,5-bisphosphate (1-16:1, 2-16:1)  (cell envelope)
   Genes: YDR208W
   Evidence: PMID 22345606

11. PI 4-P 5-kinase (1-18:0, 2-16:1), cell envelope, EC 2.7.1.68
   ATP + 1-phosphatidyl-1D-myo-inositol 4-phosphate (1-18:0, 2-16:1) => H+ + ADP + 1-phosphatidyl-1D-myo-inositol 4,5-bisphosphate (1-18:0, 2-16:1)  (cell envelope)
   Genes: YDR208W
   Evidence: PMID 22345606

12. PI 4-P 5-kinase (1-18:1, 2-16:1), cell envelope, EC 2.7.1.68
   ATP + 1-phosphatidyl-1D-myo-inositol 4-phosphate (1-18:1, 2-16:1) => H+ + ADP + 1-phosphatidyl-1D-myo-inositol 4,5-bisphosphate (1-18:1, 2-16:1)  (cell envelope)
   Genes: YDR208W
   Evidence: PMID 22345606

13. PI 4-P 5-kinase (1-16:0, 2-18:1), cell envelope, EC 2.7.1.68
   ATP + 1-phosphatidyl-1D-myo-inositol 4-phosphate (1-16:0, 2-18:1) => H+ + ADP + 1-phosphatidyl-1D-myo-inositol 4,5-bisphosphate (1-16:0, 2-18:1)  (cell envelope)
   Genes: YDR208W
   Evidence: PMID 22345606

14. PI 4-P 5-kinase (1-16:1, 2-18:1), cell envelope, EC 2.7.1.68
   ATP + 1-phosphatidyl-1D-myo-inositol 4-phosphate (1-16:1, 2-18:1) => H+ + ADP + 1-phosphatidyl-1D-myo-inositol 4,5-bisphosphate (1-16:1, 2-18:1)  (cell envelope)
   Genes: YDR208W
   Evidence: PMID 22345606

15. PI 4-P 5-kinase (1-18:0, 2-18:1), cell envelope, EC 2.7.1.68
   ATP + 1-phosphatidyl-1D-myo-inositol 4-phosphate (1-18:0, 2-18:1) => H+ + ADP + 1-phosphatidyl-1D-myo-inositol 4,5-bisphosphate (1-18:0, 2-18:1)  (cell envelope)
   Genes: YDR208W
   Evidence: PMID 22345606

16. PI 4-P 5-kinase (1-18:1, 2-18:1), cell envelope, EC 2.7.1.68
   ATP + 1-phosphatidyl-1D-myo-inositol 4-phosphate (1-18:1, 2-18:1) => H+ + ADP + 1-phosphatidyl-1D-myo-inositol 4,5-bisphosphate (1-18:1, 2-18:1)  (cell envelope)
   Genes: YDR208W
   Evidence: PMID 22345606

17. PC phospholipase D (1-16:0, 2-16:1), cell envelope, EC 3.1.4.4
   phosphatidylcholine (1-16:0, 2-16:1) + H2O => choline + H+ + phosphatidate (1-16:0, 2-16:1)  (cell envelope)
   Genes: YKR031C
   Evidence: PMID 22345606

18. PC phospholipase D (1-16:1, 2-16:1), cell envelope, EC 3.1.4.4
   H2O + phosphatidylcholine (1-16:1, 2-16:1) => choline + H+ + phosphatidate (1-16:1, 2-16:1)  (cell envelope)
   Genes: YKR031C
   Evidence: PMID 22345606

19. PC phospholipase D (1-18:0, 2-16:1), cell envelope, EC 3.1.4.4
   H2O + phosphatidylcholine (1-18:0, 2-16:1) => choline + H+ + phosphatidate (1-18:0, 2-16:1)  (cell envelope)
   Genes: YKR031C
   Evidence: PMID 22345606

20. PC phospholipase D (1-18:1, 2-16:1), cell envelope, EC 3.1.4.4
   H2O + phosphatidylcholine (1-18:1, 2-16:1) => choline + H+ + phosphatidate (1-18:1, 2-16:1)  (cell envelope)
   Genes: YKR031C
   Evidence: PMID 22345606

21. PC phospholipase D (1-16:0, 2-18:1), cell envelope, EC 3.1.4.4
   H2O + phosphatidylcholine (1-16:0, 2-18:1) => choline + H+ + phosphatidate (1-16:0, 2-18:1)  (cell envelope)
   Genes: YKR031C
   Evidence: PMID 22345606

22. PC phospholipase D (1-16:1, 2-18:1), cell envelope, EC 3.1.4.4
   H2O + phosphatidylcholine (1-16:1, 2-18:1) => choline + H+ + phosphatidate (1-16:1, 2-18:1)  (cell envelope)
   Genes: YKR031C
   Evidence: PMID 22345606

23. PC phospholipase D (1-18:0, 2-18:1), cell envelope, EC 3.1.4.4
   H2O + phosphatidylcholine (1-18:0, 2-18:1) => choline + H+ + phosphatidate (1-18:0, 2-18:1)  (cell envelope)
   Genes: YKR031C
   Evidence: PMID 22345606

24. PC phospholipase D (1-18:1, 2-18:1), cell envelope, EC 3.1.4.4
   H2O + phosphatidylcholine (1-18:1, 2-18:1) => choline + H+ + phosphatidate (1-18:1, 2-18:1)  (cell envelope)
   Genes: YKR031C
   Evidence: PMID 22345606

Genes: YDR208W, YKR031C

Subsystem: Endocytosis